Fatty acid biosynthesis in Pedobacter hartonius

Class: Lipid metabolism. Proteins placed by automatic annotation (unreviewed entries).

Member: enoyl-[acyl-carrier-protein] reductase (NADH) (EC 1.3.1.9); trans-2-enoyl-CoA reductase (NAD(+)) (EC 1.3.1.44). Genes: fabV (SAMN05443550_103328, A0A1H4BFN1)
  a 2,3-saturated acyl-[ACP] + NAD(+) = a (2E)-enoyl-[ACP] + NADH + H(+) [RHEA:10240]
  a 2,3-saturated acyl-CoA + NAD(+) = a (2E)-enoyl-CoA + NADH + H(+) [RHEA:18177]
Member: beta-ketoacyl-[acyl-carrier-protein] synthase III (EC 2.3.1.180). Genes: fabH (SAMN05443550_104356, A0A1H4D822), fabH (SAMN05443550_10644, A0A1H4EM38)
  malonyl-[ACP] + acetyl-CoA + H(+) = 3-oxobutanoyl-[ACP] + CO2 + CoA [RHEA:12080]
Member: 3-oxoacyl-[acyl-carrier-protein] reductase (EC 1.1.1.100). Genes: SAMN05443550_10241 (A0A1H3YL53)
  a (3R)-hydroxyacyl-[ACP] + NADP(+) = a 3-oxoacyl-[ACP] + NADPH + H(+) [RHEA:17397]
Member: beta-ketoacyl-[acyl-carrier-protein] synthase I (EC 2.3.1.41); beta-ketoacyl-[acyl-carrier-protein] synthase II (EC 2.3.1.179). Genes: SAMN05443550_105232 (A0A1H4E422), SAMN05443550_107191 (A0A1H4FGZ0)
  a fatty acyl-[ACP] + malonyl-[ACP] + H(+) = a 3-oxoacyl-[ACP] + holo-[ACP] + CO2 [RHEA:22836]
  (9Z)-hexadecenoyl-[ACP] + malonyl-[ACP] + H(+) = 3-oxo-(11Z)-octadecenoyl-[ACP] + holo-[ACP] + CO2 [RHEA:55040]
Other members. Genes: SAMN05443550_10643 (A0A1H4EM19), acpP (SAMN05443550_107192, A0A1H4FGC5)
